Pyruvate fermentation to lactate in Aureobasidium subglaciale EXF-2481

Class: Fermentation. Proteins placed by automatic annotation (unreviewed entries).

Sub-pathway: (S)-lactate from pyruvate
Step 1 of 1: L-lactate dehydrogenase (EC 1.1.1.27). Genes: AUEXF2481DRAFT_68950 (A0A074Y8A1)
  (S)-lactate + NAD(+) = pyruvate + NADH + H(+) [RHEA:23444]
